Pathway: Allograft rejection - Castor canadensis (American beaver)
KEGG pathway ccan05330
Organism: Castor canadensis (American beaver) (Eukaryotes > Animals > Mammals > Rodents)
Projected from a reference pathway through KEGG orthologs, so not all of it need apply to this organism.
Class: Human Diseases > Immune disease

Interactions and regulation (reference wiring, genes placed by orthology):
* Cd80/Cd86 activates Cd28.
* Faslg activates Fas.
* Cd40lg activates Cd40.
* 109677916 [IGH] binds 109687279 [MHC1] group (109687279 [MHC1], 109687282 [MHC1], 109687284 [MHC1], 109687287 [MHC1], 109690375 [MHC1], 109690377 [MHC1], 109700906 [MHC1], 109674664 [MHC2], 109674665 [MHC2], 109674702 [MHC2], 109674703 [MHC2], 109685982 [MHC2], 109686673 [MHC2], 109686675 [MHC2], 109686676 [MHC2], 109686704 [MHC2], 109686705 [MHC2], 109695178 [MHC2], 109695186 [MHC2], 109695196 [MHC2]).

Genes:
* 109676124: granzyme B-like [K01353; EC 3.4.21.79]
* 109679265: granzyme B-like [K01353; EC 3.4.21.79]
* 109679269: granzyme B-like [K01353; EC 3.4.21.79]
* 109679271: granzyme-like protein 2 [K01353; EC 3.4.21.79]
* 109679272: granzyme-like protein 2 [K01353; EC 3.4.21.79]
* 109679273: granzyme-like protein 2 [K01353; EC 3.4.21.79]
* 109679320: mast cell protease 8-like [K01353; EC 3.4.21.79]
* 109680646: granzyme B-like [K01353; EC 3.4.21.79]
* Tnf (109690391): tumor necrosis factor isoform X1 [K03156]
* Cd40 (109689299): tumor necrosis factor receptor superfamily member 5 isoform X1 [K03160]
* Cd40lg (109681519): CD40 ligand [K03161]
* Faslg (109689125): tumor necrosis factor ligand superfamily member 6 [K04389]
* Fas (109691142): tumor necrosis factor receptor superfamily member 6 isoform X1 [K04390]
* Ifng (109676142): interferon gamma [K04687]
* Il12a (109692199): interleukin-12 subunit alpha [K05406]
* Cd80 (109694534): T-lymphocyte activation antigen CD80 [K05412]
* Cd86 (109682249): T-lymphocyte activation antigen CD86 [K05413]
* Il12b (109677112): interleukin-12 subunit beta [K05425]
* Il5 (109694178): interleukin-5 [K05428]
* Il2 (109691916): interleukin-2 [K05429]
* Il4 (109694185): interleukin-4 [K05430]
* Il10 (109688365): interleukin-10 [K05443]
* Cd28 (109694003): T-cell-specific surface glycoprotein CD28 [K06470]
* 109687279: MHC class I antigen [K06751]
* 109687282: MHC class I antigen [K06751]
* 109687284: MHC class I antigen [K06751]
* 109687287: MHC class I antigen [K06751]
* 109690375: MHC class I antigen [K06751]
* 109690377: MHC class I antigen [K06751]
* 109700906: MHC class I antigen [K06751]
* 109674664: MHC class II antigen [K06752]
* 109674665: MHC class II antigen [K06752]
* 109674702: MHC class II antigen [K06752]
* 109674703: MHC class II antigen [K06752]
* 109685982: MHC class II antigen [K06752]
* 109686673: MHC class II antigen [K06752]
* 109686675: MHC class II antigen [K06752]
* 109686676: MHC class II antigen [K06752]
* 109686704: MHC class II antigen [K06752]
* 109686705: MHC class II antigen [K06752]
* 109695178: MHC class II antigen [K06752]
* 109695186: MHC class II antigen [K06752]
* 109695196: MHC class II antigen [K06752]
* 109677916: uncharacterized protein LOC109677916 [K06856]
* Prf1 (109685328): perforin 1 [K07818]
